Organism: Burkholderia cepacia GG4
Category: Metabolite Pathway / Metabolic
Propagated by homology from SMP0002039

## Genes in the diagram
GEM_0555, GEM_2729

## Compounds and other labels in the diagram
2-trans,5-cis-tetradecadienoyl-CoA; 3,5-tetradecadienoate; 3,5-Tetradecadienoyl-CoA; 3-hydroxy-5-cis-tetradecenoyl-CoA; Coenzyme A; Fatty acid; Hydrogen Ion; Water

## Description
The process of oleic acid B-oxidation starts with a 2-trans,5-cis-tetradecadienoyl-CoA that can be either be processed by an enoyl-CoA hydratase by interacting with a water molecules resulting in a 3-hydroxy-5-cis-tetradecenoyl-CoA, which can be oxidized in the fatty acid beta-oxidation. On the other hand 2-trans,5-cis-tetradecadienoyl-CoA can become a 3-trans,5-cis-tetradecadienoyl-CoA through a isomerase. This results interact with a water molecule through a acyl-CoA thioesterase resulting in a hydrogen ion, a coenzyme A and a 3,5-tetradecadienoate

Pathway: Oleic Acid Oxidation (SMP0645422)